Nucleotide Salvage Pathway in Hymenobacter aerophilus DSM 13606
Subsystem of EMBL GEMs Hymenobacter aerophilus DSM 13606, a genome-scale metabolic model of Hymenobacter aerophilus DSM 13606. It holds 85 reactions and 42 genes.
The model file names no subsystems; reactions are grouped by the subsystem or pathway that their identifiers have in BiGG, VMH, KEGG or MetaCyc, so a group may be only a fragment of its pathway.

- AMP + ATP <=> 2 ADP in the cytosol. Adenylate kinase (EC 2.7.4.3), encoded by WP_019947767.1.
- AMP + GTP <=> ADP + GDP in the cytosol. Adentylate kinase (GTP) (EC 2.7.4.4), encoded by WP_019946194.1 or WP_019947767.1.
- AMP + H2O => Adenine + Alpha-D-Ribose 5-phosphate in the cytosol. AMP nucleosidase (EC 3.2.2.4), encoded by WP_019948903.1.
- Adenine + H+ + H2O => Hypoxanthine + Ammonium in the cytosol. Adenine deaminase (EC 3.5.4.2), encoded by WP_019946102.1.
- H2O + Hypoxanthine + Nicotinamide adenine dinucleotide => H+ + Nicotinamide adenine dinucleotide - reduced + Xanthine in the cytosol. Hypoxanthine dehydrogenase (EC 1.17.1.4), encoded by WP_019948131.1 or WP_019949652.1.
- Phosphate + Xanthosine <=> Alpha-D-Ribose 1-phosphate + Xanthine in the cytosol. Purine-nucleoside phosphorylase (Xanthosine) (EC 2.4.2.1), encoded by WP_019948020.1.
- Adenosine + Phosphate <=> Adenine + Alpha-D-Ribose 1-phosphate in the cytosol. Purine-nucleoside phosphorylase (Adenosine) (EC 2.4.2.1), encoded by WP_019948020.1.
- Deoxyadenosine + Phosphate <=> 2-Deoxy-D-ribose 1-phosphate + Adenine in the cytosol. Purine-nucleoside phosphorylase (Deoxyadenosine) (EC 2.4.2.1), encoded by WP_019948020.1.
- Deoxyuridine + Phosphate <=> 2-Deoxy-D-ribose 1-phosphate + Uracil in the cytosol. Deoxyuridine phosphorylase (EC 2.4.2.4), encoded by WP_019948020.1.
- Deoxyguanosine + Phosphate <=> 2-Deoxy-D-ribose 1-phosphate + Guanine in the cytosol. Purine-nucleoside phosphorylase (Deoxyguanosine) (EC 2.4.2.4), encoded by WP_019948020.1.
- Deoxyinosine + Phosphate <=> 2-Deoxy-D-ribose 1-phosphate + Hypoxanthine in the cytosol. Purine-nucleoside phosphorylase (Deoxyinosine) (EC 2.4.2.4), encoded by WP_019948020.1.
- Hypoxanthine + 5-Phospho-alpha-D-ribose 1-diphosphate => IMP + Diphosphate in the cytosol. Hypoxanthine phosphoribosyltransferase (Hypoxanthine) (EC 2.4.2.8), encoded by WP_019947768.1.
- H2O + IMP => Inosine + Phosphate in the cytosol. 5'-nucleotidase (IMP) (EC 3.1.3.5), encoded by WP_019949174.1 or WP_019949470.1.
- Inosine + Phosphate <=> Hypoxanthine + Alpha-D-Ribose 1-phosphate in the cytosol. Purine-nucleoside phosphorylase (Inosine) (EC 2.4.2.15), encoded by WP_019948020.1.
- Guanosine + Phosphate <=> Guanine + Alpha-D-Ribose 1-phosphate in the cytosol. Purine-nucleoside phosphorylase (Guanosine) (EC 2.4.2.15), encoded by WP_019948020.1.
- Guanine + H+ + H2O => Ammonium + Xanthine in the cytosol. Guanine deaminase (EC 3.5.4.3), encoded by WP_019948486.1.
- H2O + Nicotinamide adenine dinucleotide + Xanthine => H+ + Nicotinamide adenine dinucleotide - reduced + Urate in the cytosol. Xanthine dehydrogenase (EC 1.17.1.4), encoded by WP_019948131.1 or WP_019949652.1.
- Guanine + 5-Phospho-alpha-D-ribose 1-diphosphate => GMP + Diphosphate in the cytosol. Guanine phosphoribosyltransferase (EC 2.4.2.8), encoded by WP_019947768.1.
- ATP + GMP <=> ADP + GDP in the cytosol. Guanylate kinase (GMP:ATP) (EC 2.7.4.8), encoded by WP_019946194.1.
- GMP + H2O => Guanosine + Phosphate in the cytosol. 5'-nucleotidase (GMP) (EC 3.1.3.5), encoded by WP_019949174.1 or WP_019949470.1 or WP_026351569.1.
- Phosphate + Uridine <=> Alpha-D-Ribose 1-phosphate + Uracil in the cytosol. Pyrimidine-nucleoside phosphorylase (uracil) (EC 2.4.2.3), encoded by WP_019948885.1.
- 5-Phospho-alpha-D-ribose 1-diphosphate + Uracil => Diphosphate + UMP in the cytosol. Uracil phosphoribosyltransferase (EC 2.4.2.9), encoded by WP_019948392.1.
- H2O + UMP => Phosphate + Uridine in the cytosol. 5'-nucleotidase (UMP) (EC 3.1.3.5), encoded by WP_019947435.1 or WP_019949174.1 or WP_019949470.1 or WP_026351569.1.
- ATP + Uridine => ADP + H+ + UMP in the cytosol. Uridine kinase  ATPUridine (EC 2.7.1.48), encoded by WP_019947622.1.
- ATP + UMP <=> ADP + UDP in the cytosol. UMP kinase (EC 2.7.4.4), encoded by WP_019946191.1 or WP_033425714.1.
- GTP + Uridine => GDP + H+ + UMP in the cytosol. Uridine kinase (GTP:Uridine) (EC 2.7.1.48), encoded by WP_019947622.1.
- 2 ATP + H+ => P1,P4-Bis(5'-adenosyl) tetraphosphate + Diphosphate in the cytosol. Ap4A synthetase (EC 2.7.7), encoded by WP_019947696.1.
- P1,P4-Bis(5'-adenosyl) tetraphosphate + H2O => 2 ADP + 2 H+ in the cytosol. Ap4A hydrolase (EC 3.6.1.41), encoded by WP_019946399.1 or WP_019946750.1.
- ATP + H+ + H2O => ITP + Ammonium in the cytosol. ATP amine hydrolysis (spontaneous) (EC 3.5.4.18), spontaneous (no gene).
- AMP + ITP <=> ADP + IDP in the cytosol. Adentylate kinase (ITP), encoded by WP_019947767.1.
- H2O + ITP => H+ + IDP + Phosphate in the cytosol. Nucleoside-triphosphatase (ITP) (EC 3.6.1.5), encoded by WP_026351301.1.
- H2O + ITP => H+ + IMP + Diphosphate in the cytosol. Nucleoside triphosphate pyrophosphorylase (itp) (EC 3.6.1.8), encoded by WP_019948837.1.
- Cytosine + H+ + H2O => Ammonium + Uracil in the cytosol. Cytosine deaminase (EC 3.5.4.1), encoded by WP_019947286.1 or WP_019947396.1 or WP_019949417.1.
- ATP + CMP <=> ADP + CDP in the cytosol. Cytidylate kinase (CMP) (EC 2.7.4.25), encoded by WP_033425714.1.
- ATP + CDP <=> ADP + CTP in the cytosol. Nucleoside-diphosphate kinase (ATP:CDP) (EC 2.7.4.6), encoded by WP_019947375.1.
- CTP + H2O => CDP + H+ + Phosphate in the cytosol. Nucleoside-triphosphatase (CTP) (EC 3.6.1.5), encoded by WP_026351301.1.
- CDP + Reduced thioredoxin => DCDP + H2O + Oxidized thioredoxin in the cytosol. Ribonucleoside-diphosphate reductase (CDP) (EC 1.17.4.1), encoded by WP_019947557.1 or (WP_019946832.1 and WP_019946835.1).
- ATP + DCMP <=> ADP + DCDP in the cytosol. Cytidylate kinase (dCMP) (EC 2.7.4.25), encoded by WP_033425714.1.
- ATP + DCDP <=> ADP + DCTP in the cytosol. Nucleoside-diphosphate kinase (ATP:dCDP) (EC 2.7.4.6), encoded by WP_019947375.1.
- DCTP + H+ + H2O => DUTP + Ammonium in the cytosol. DCTP deaminase (EC 3.5.4.13), encoded by WP_019948499.1.
- DUTP + H2O => DUMP + H+ + Diphosphate in the cytosol. DUTP diphosphatase (EC 3.6.1.23), encoded by WP_019946298.1 or WP_019948837.1.
- DUMP + H2O => Deoxyuridine + Phosphate in the cytosol. 5'-nucleotidase (dUMP) (EC 3.1.3.89), encoded by WP_019947435.1 or WP_019949470.1 or WP_026351569.1.
- ATP + Deoxyuridine => ADP + DUMP + H+ in the cytosol. Deoxyuridine kinase (ATP:Deoxyuridine) (EC 2.7.1.21), encoded by WP_026351310.1.
- DUMP + 5,10-Methylenetetrahydrofolate => 7,8-Dihydrofolate + DTMP in the cytosol. Thymidylate synthase (EC 2.1.1.45), encoded by WP_019949274.1 or WP_019949606.1.
- ATP + DTMP <=> ADP + DTDP in the cytosol. DTMP kinase (EC 2.7.4.9), no gene assigned.
- ATP + DTDP <=> ADP + DTTP in the cytosol. Nucleoside-diphosphate kinase (ATP:dTDP) (EC 2.7.4.6), encoded by WP_019947375.1.
- DTTP + H2O => DTMP + H+ + Diphosphate in the cytosol. Nucleoside triphosphate pyrophosphorylase (dttp) (EC 3.6.1.19), encoded by WP_019948837.1.
- DTMP + H2O => Phosphate + Thymidine in the cytosol. 5'-nucleotidase (dTMP) (EC 3.1.3.89), encoded by WP_019947435.1 or WP_019949470.1 or WP_026351569.1.
- ATP + Thymidine => ADP + DTMP + H+ in the cytosol. Thymidine kinase (ATP:thymidine) (EC 2.7.1.21), encoded by WP_026351310.1.
- ATP + DUMP <=> ADP + DUDP in the cytosol. Uridylate kinase (dUMP) (EC 2.7.4.9), encoded by WP_033425714.1.
- ATP + DUDP <=> ADP + DUTP in the cytosol. Nucleoside-diphosphate kinase (ATP:dUDP) (EC 2.7.4.6), encoded by WP_019947375.1.
- DCTP + H2O => DCMP + H+ + Diphosphate in the cytosol. Nucleoside triphosphate pyrophosphorylase (dctp) (EC 3.6.1.65), encoded by WP_019948837.1.
- DCMP + H2O => Deoxycytidine + Phosphate in the cytosol. 5'-nucleotidase (dCMP) (EC 3.1.3.89), encoded by WP_019949470.1 or WP_026351569.1.
- Deoxycytidine + H+ + H2O => Deoxyuridine + Ammonium in the cytosol. Deoxycytidine deaminase (EC 3.5.4.5), encoded by WP_019947296.1.
- CTP + H2O => CMP + H+ + Diphosphate in the cytosol. Nucleoside triphosphate pyrophosphorylase (ctp) (EC 3.6.1.8), encoded by WP_019948837.1.
- GTP + H+ + H2O => Ammonium + XTP in the cytosol. GTP amine hydrolysis (spontaneous), spontaneous (no gene).
- H2O + XTP => H+ + Diphosphate + Xanthosine 5'-phosphate in the cytosol. Nucleoside triphosphate pyrophosphorylase (xtp) (EC 3.6.1.66), encoded by WP_019947621.1.
- H2O + Xanthosine 5'-phosphate => Phosphate + Xanthosine in the cytosol. 5'-nucleotidase (XMP) (EC 3.1.3.5), encoded by WP_019949174.1 or WP_019949470.1 or WP_026351569.1.
- ATP + GDP <=> ADP + GTP in the cytosol. Nucleoside-diphosphate kinase (ATP:GDP) (EC 2.7.4.6), encoded by WP_019947375.1.
- ATP + UDP <=> ADP + UTP in the cytosol. Nucleoside-diphosphate kinase (ATP:UDP) (EC 2.7.4.6), encoded by WP_019947375.1.
- H2O + UTP => H+ + Diphosphate + UMP in the cytosol. Nucleoside triphosphate pyrophosphorylase (utp) (EC 3.6.1.8), encoded by WP_019948837.1.
- ATP + H+ + Nicotinate D-ribonucleotide <=> Deamino-NAD+ + Diphosphate in the cytosol. Nicotinate-nucleotide adenylyltransferase (EC 2.7.7.18), encoded by WP_019946193.1.
- CMP + H2O => Cytidine + Phosphate in the cytosol. 5'-nucleotidase (CMP) (EC 3.1.3.91), encoded by WP_019949174.1 or WP_019949470.1 or WP_026351569.1.
- Cytidine + H+ + H2O => Ammonium + Uridine in the cytosol. Cytidine deaminase (EC 3.5.4.5), encoded by WP_019947296.1.
- ATP + Cytidine => ADP + CMP + H+ in the cytosol. ATP:cytidine 5'-phosphotransferase (EC 2.7.1.48), encoded by WP_019947622.1.
- Cytidine + GTP => CMP + GDP + H+ in the cytosol. Cytidine kinase (GTP) (EC 2.7.1.48), encoded by WP_019947622.1.
- AMP + H2O => Adenosine + Phosphate in the cytosol. 5'-nucleotidase (AMP) (EC 3.1.3.5), encoded by WP_019949174.1 or WP_019949470.1 or WP_026351569.1.
- Adenosine + ATP => ADP + AMP + H+ in the cytosol. Adenosine kinase (EC 2.7.1.74), encoded by WP_019947767.1 or WP_019947969.1 or WP_019948388.1.
- GTP + H2O => GDP + H+ + Phosphate in the cytosol. Nucleoside-triphosphatase (GTP) (EC 3.6.5.6), encoded by WP_026351301.1.
- GTP + H2O => GMP + H+ + Diphosphate in the cytosol. Nucleoside triphosphate pyrophosphorylase (gtp) (EC 3.6.1.8), encoded by WP_019948837.1.
- ATP + H2O => AMP + H+ + Diphosphate in the cytosol. Nucleoside triphosphate pyrophosphorylase (atp) (EC 3.6.1.8), encoded by WP_019948837.1.
- ADP + Reduced thioredoxin => DADP + H2O + Oxidized thioredoxin in the cytosol. Ribonucleoside-diphosphate reductase (ADP) (EC 1.17.4.1), encoded by WP_019947557.1 or (WP_019946832.1 and WP_019946835.1).
- ATP + DAMP <=> ADP + DADP in the cytosol. Deoxyadenylate kinase (EC 2.7.4.3), encoded by WP_019947767.1 or WP_019948347.1.
- ATP + DADP <=> ADP + DATP in the cytosol. Nucleoside-diphosphate kinase (ATP:dADP) (EC 2.7.4.6), encoded by WP_019947375.1.
- DATP + H+ + H2O => DITP + Ammonium in the cytosol. DATP amine hydrolysis (spontaneous), spontaneous (no gene).
- DITP + H2O => DIMP + H+ + Diphosphate in the cytosol. Nucleoside triphosphate pyrophosphorylase (ditp) (EC 3.6.1.66), encoded by WP_019947621.1 or WP_019948837.1.
- DIMP + H2O => Deoxyinosine + Phosphate in the cytosol. 5'-nucleotidase (dIMP), no gene assigned.
- DATP + H2O => DAMP + H+ + Diphosphate in the cytosol. Nucleoside triphosphate pyrophosphorylase (datp) (EC 3.6.1.19), encoded by WP_019948837.1.
- DAMP + H2O => Deoxyadenosine + Phosphate in the cytosol. 5'-nucleotidase (dAMP) (EC 3.1.3.89), encoded by WP_019949470.1 or WP_026351569.1.
- GDP + Reduced thioredoxin => DGDP + H2O + Oxidized thioredoxin in the cytosol. Ribonucleoside-diphosphate reductase (GDP) (EC 1.17.4.1), encoded by WP_019947557.1 or (WP_019946832.1 and WP_019946835.1).
- ATP + DGDP <=> ADP + DGTP in the cytosol. Nucleoside-diphosphate kinase (ATP:dGDP) (EC 2.7.4.6), encoded by WP_019947375.1.
- DGTP + H2O => DGMP + H+ + Diphosphate in the cytosol. Nucleoside triphosphate pyrophosphorylase (dgtp) (EC 3.6.1.19), encoded by WP_019948837.1.
- DGMP + H2O => Deoxyguanosine + Phosphate in the cytosol. 5'-nucleotidase (dGMP) (EC 3.1.3.89), encoded by WP_019949470.1 or WP_026351569.1.
- DGTP + H2O => Deoxyguanosine + Inorganic triphosphate in the cytosol. Nucleoside triphosphate tripolyhydrolase (EC 3.1.5.1), encoded by WP_019948489.1.
- Reduced thioredoxin + UDP => DUDP + H2O + Oxidized thioredoxin in the cytosol. Ribonucleoside-diphosphate reductase (UDP) (EC 1.17.4.1), encoded by WP_019947557.1 or (WP_019946832.1 and WP_019946835.1).